Pathway: D-Amino acid metabolism - Devosia neptuniae
KEGG pathway dnp00470
Organism: Devosia neptuniae (Prokaryotes > Bacteria > Alphaproteobacteria > Devosia)
Genes are placed on KEGG's reference pathway by orthology. The organism may not use every step.
Class: Metabolism > Metabolism of other amino acids

Hydroxyproline degradation, trans-4-hydroxy-L-proline => 2-oxoglutarate (module M00948, partly present)
(1) Hydroxyproline <=> cis-4-Hydroxy-D-proline (R03296, EC 5.1.1.8). Catalysed by 4-hydroxyproline epimerase: N8A98_12325.
(2) cis-4-Hydroxy-D-proline => 1-Pyrroline-4-hydroxy-2-carboxylate. Reaction R11428. No gene is listed for this step.
(3) 1-Pyrroline-4-hydroxy-2-carboxylate => 2,5-Dioxopentanoate. 1-Pyrroline-4-hydroxy-2-carboxylate + H2O <=> 2,5-Dioxopentanoate + Ammonia (R02280, EC 3.5.4.22). Catalysed by 1-pyrroline-4-hydroxy-2-carboxylate deaminase: N8A98_00905, N8A98_12320.
(4) 2,5-Dioxopentanoate => 2-Oxoglutarate. Reaction R00264. No gene is listed for this step.

Further reactions
L-Arginine <=> D-Arginine (R00567, EC 5.1.1.10). Catalysed by amino-acid racemase: N8A98_10195.
L-Alanine <=> D-Alanine (R00401, EC 5.1.1.1). Catalysed by alanine racemase: alr (N8A98_22100).
D-Alanine => D-Alanyl-D-alanine. ATP + 2 D-Alanine <=> ADP + Orthophosphate + D-Alanyl-D-alanine (R01150, EC 6.3.2.4). Catalysed by D-alanine-D-alanine ligase: N8A98_16025.
L-Glutamine <=> D-Glutamine (R00579, EC 5.1.1.10). Catalysed by amino-acid racemase: N8A98_10195.
D-Glutamine => D-Glutamate. D-Glutamine + H2O <=> D-Glutamate + Ammonia (R01579, EC 3.5.1.2). Catalysed by phosphoribosylformylglycinamidine synthase subunit PurQ / glutaminase: purQ (N8A98_17100).
N-Acetyl-D-glutamate <=> N-Acetyl-L-glutamate (R13097, EC 5.1.1.25). Catalysed by L-Ala-D/L-Glu epimerase / N-acetyl-D-glutamate racemase: N8A98_05760.
L-Serine <=> D-Serine (R00589, EC 5.1.1.10). Catalysed by amino-acid racemase: N8A98_10195.
L-Ornithine <=> D-Ornithine (R00672, EC 5.1.1.10). Catalysed by amino-acid racemase: N8A98_10195.
D-Phenylalanine => Phenylpyruvate. D-Phenylalanine + H2O + Quinone <=> Phenylpyruvate + Ammonia + Hydroquinone (R01374, EC 1.4.5.1). Catalysed by D-amino-acid dehydrogenase: N8A98_10445.
L-Cysteine <=> D-Cysteine (R00903, EC 5.1.1.10). Catalysed by amino-acid racemase: N8A98_10195.
LL-2,6-Diaminoheptanedioate <=> meso-2,6-Diaminoheptanedioate (R02735, EC 5.1.1.7). Catalysed by diaminopimelate epimerase: dapF (N8A98_09925).
meso-2,6-Diaminoheptanedioate => L-Lysine. meso-2,6-Diaminoheptanedioate <=> L-Lysine + CO2 (R00451, EC 4.1.1.20). Catalysed by diaminopimelate decarboxylase: lysA (N8A98_10925).
L-Lysine <=> D-Lysine (R00460, EC 5.1.1.10). Catalysed by amino-acid racemase: N8A98_10195.
